A KEGG organism pathway
Organism: Kalymmatonema gypsitolerans (Prokaryotes > Bacteria > Cyanobacteriota > Kalymmatonema)
Projected from a reference pathway through KEGG orthologs, so not all of it need apply to this organism.
Only part of this genome's gene assignments is listed here.

## Genes
  aao (NIES4073_76230): putative D-amino-acid oxidase [K00273; EC 1.4.3.3]
  NIES4073_27820: long-chain-fatty-acid---CoA ligase [K01897; EC 6.2.1.3]
  NIES4073_58010: long-chain-fatty-acid---CoA ligase [K01897; EC 6.2.1.3]
  NIES4073_17120: NAD+ diphosphatase [K03426; EC 3.6.1.22]
  NIES4073_38350: catalase [K03781; EC 1.11.1.6]
  NIES4073_66060: superoxide dismutase [K04564; EC 1.15.1.1]
  sodC (NIES4073_26690): superoxide dismutase, Cu-Zn family [K04565; EC 1.15.1.1]

The pathway described above: Peroxisome - Kalymmatonema gypsitolerans
KEGG pathway scys04146
Class: Cellular Processes > Transport and catabolism

Peroxisomes are essential organelles that play a key role in redox signalling and lipid homeostasis. They contribute to many crucial metabolic processes such as fatty acid oxidation, biosynthesis of ether lipids and free radical detoxification. The biogenesis of peroxisomes starts with the early peroxins PEX3, PEX16 and PEX19 and proceeds via several steps. The import of membrane proteins into peroxisomes needs PEX19 for recognition, targeting and insertion via docking at PEX3. Matrix proteins in the cytosol are recognized by peroxisomal targeting signals (PTS) and transported to the docking complex at the peroxisomal membrane. Peroxisomes' deficiencies lead to severe and often fatal inherited peroxisomal disorders (PD). PDs are usually classified in two groups. The first group is disorders of peroxisome biogenesis which include Zellweger syndrome, and the second group is single peroxisomal enzyme deficiencies.
